VCAM1
Organism: Macaca mulatta

Ligands in cell-cell communication lists:
1. SPARC: listed by ConnectomeDB2025; inferred from the human pair; PMID 17178915